TRNA-queuosine biosynthesis in Nocardia ignorata

Class: tRNA modification. Proteins placed by automatic annotation (unreviewed entries).

Member: tRNA-guanosine(34) preQ1 transglycosylase (EC 2.4.2.29). Genes: tgt (DFR75_10686, A0A4R6P887)
  7-aminomethyl-7-carbaguanine + guanosine(34) in tRNA = 7-aminomethyl-7-carbaguanosine(34) in tRNA + guanine [RHEA:24104]
